Peptidyl-diphthamide biosynthesis in Volvox carteri f. nagariensis

Class: Protein modification. Proteins placed by automatic annotation (unreviewed entries).

Member: 2-(3-amino-3-carboxypropyl)histidine synthase (EC 2.5.1.108). Genes: VOLCADRAFT_95203 (D8U6W2)
  L-histidyl-[translation elongation factor 2] + S-adenosyl-L-methionine = 2-[(3S)-amino-3-carboxypropyl]-L-histidyl-[translation elongation factor 2] + S-methyl-5'-thioadenosine + H(+) [RHEA:36783]
Member: diphthine methyl ester synthase (EC 2.1.1.314). Genes: VOLCADRAFT_109194 (D8U3E0)
  2-[(3S)-amino-3-carboxypropyl]-L-histidyl-[translation elongation factor 2] + 4 S-adenosyl-L-methionine = diphthine methyl ester-[translation elongation factor 2] + 4 S-adenosyl-L-homocysteine + 3 H(+) [RHEA:42652]
Other members. Genes: VOLCADRAFT_118233 (D8U2U4)
